# Mismatch repair - Candidatus Purcelliella pentastirinorum
KEGG pathway ppet03430
Organism: Candidatus Purcelliella pentastirinorum (Prokaryotes > Bacteria > Enterobacteria > Purcelliella)
The steps and any description are KEGG's general ones. This genome's genes are matched to them by orthology.
Class: Genetic Information Processing > Replication and repair

DNA mismatch repair (MMR) is a highly conserved biological pathway that plays a key role in maintaining genomic stability. MMR corrects DNA mismatches generated during DNA replication, thereby preventing mutations from becoming permanent in dividing cells. MMR also suppresses homologous recombination and was recently shown to play a role in DNA damage signaling. Defects in MMR are associated with genome-wide instability, predisposition to certain types of cancer including HNPCC, resistance to certain chemotherapeutic agents, and abnormalities in meiosis and sterility in mammalian systems. The Escherichia coli MMR pathway has been extensively studied and is well characterized. In E. coli, the mismatch-activated MutS-MutL-ATP complex licenses MutH to incise the nearest unmethylated GATC sequence. UvrD and an exonuclease generate a gap. This gap is filled by pol III and DNA ligase. The GATC sites are then methylated by Dam. Several human MMR proteins have been identified based on their homology to E. coli MMR proteins. These include human homologs of MutS and MutL. Although E. coli MutS and MutL proteins are homodimers, human MutS and MutL homologs are heterodimers. The role of hemimethylated dGATC sites as a signal for strand discrimination is not conserved from E. coli to human. Human MMR is presumed to be nick-directed in vivo, and is thought to discriminate daughter and template strands using a strand-specific nick.

Genes
* C9I82_054: DNA mismatch repair protein MutS [K03555]
* C9I82_268: DNA mismatch repair protein MutL [K03572]
* C9I82_292: DNA mismatch repair endonuclease MutH [K03573]
* C9I82_039: Exodeoxyribonuclease I [K01141; EC 3.1.11.1]
* C9I82_375: Single-stranded DNA-binding protein [K03111]
* C9I82_065: DNA polymerase III alpha subunit [K02337; EC 2.7.7.7]
* C9I82_167: DNA polymerase III beta subunit [K02338; EC 2.7.7.7]
* C9I82_014: DNA polymerase III subunits gamma and tau [K02343; EC 2.7.7.7]
* C9I82_037: DNA polymerase III delta subunit [K02340; EC 2.7.7.7]
* C9I82_146: DNA polymerase III delta prime subunit [K02341; EC 2.7.7.7]
* C9I82_416: DNA polymerase III epsilon subunit [K02342; EC 2.7.7.7]
* C9I82_179: DNA ligase [K01972; EC 6.5.1.2]
